# Protein modification > phosphorylation > TKL protein kinase superfamily > protein kinase (DUF26)

Organism: Durio zibethinus
Source: MapMan bin assignment (PLAZA 5.0)

Genes assigned to this bin (31):
- Duzib106G1528
- Duzib147G1051
- Duzib160G0017
- Duzib160G0050
- Duzib160G0331
- Duzib160G0362
- Duzib160G0436
- Duzib160G0554
- Duzib160G0634
- Duzib160G0762
- Duzib160G0795
- Duzib160G0830
- Duzib187G1059
- Duzib192G0192
- Duzib192G0311
- Duzib192G0546
- Duzib192G0587
- Duzib192G0609
- Duzib192G0745
- Duzib192G0905
- Duzib205G0204
- Duzib235G0818
- Duzib235G0923
- Duzib235G0965
- Duzib235G1157
- Duzib235G1321
- Duzib251G0239
- Duzib251G0633
- Duzib264G0845
- Duzib264G1209
- Duzib268G1000

Identifier: 18.4.1.17
Parent bin: Protein modification > phosphorylation > TKL protein kinase superfamily
